# Taurine and hypotaurine metabolism - Mycobacterium intracellulare MOTT-02
KEGG pathway mit00430
Organism: Mycobacterium intracellulare MOTT-02 (Prokaryotes > Bacteria > Actinomycetota > Mycobacterium)
Derived from the reference map by orthology, which does not show that the pathway is active here.
Class: Metabolism > Metabolism of other amino acids

## Phosphate acetyltransferase-acetate kinase pathway, acetyl-CoA => acetate (module M00579, complete in this genome)
Step 1: Acetyl-CoA <=> Acetyl phosphate. Acetyl-CoA + Orthophosphate <=> CoA + Acetyl phosphate (R00230, EC 2.3.1.8). Catalysed by phosphate acetyltransferase: OCO_46690.
Step 2: Acetyl phosphate <=> Acetate. ATP + Acetate <=> ADP + Acetyl phosphate (R00315, EC 2.7.2.1). Catalysed by acetate kinase: OCO_46680.

## Further reactions
* L-Cysteate => Taurine. L-Cysteate <=> Taurine + CO2 (R01682, EC 4.1.1.15). Catalysed by glutamate decarboxylase: OCO_42450.
* L-Glutamate => 2-Oxoglutarate. L-Glutamate + NAD+ + H2O <=> 2-Oxoglutarate + Ammonia + NADH + H+ (R00243, EC 1.4.1.2). Catalysed by glutamate dehydrogenase: OCO_17610.
* Taurine => 5-L-Glutamyl-taurine. (5-L-Glutamyl)-peptide + Taurine <=> Peptide + 5-L-Glutamyl-taurine (R01687, EC 2.3.2.2). Catalysed by gamma-glutamyltranspeptidase / glutathione hydrolase: OCO_06120.
* L-Alanine <=> Pyruvate. L-Alanine + NAD+ + H2O <=> Pyruvate + Ammonia + NADH + H+ (R00396, EC 1.4.1.1). Catalysed by alanine dehydrogenase: OCO_34990.
* 3-Sulfino-L-alanine => Hypotaurine. 3-Sulfino-L-alanine <=> Hypotaurine + CO2 (R02466, EC 4.1.1.15). Catalysed by glutamate decarboxylase: OCO_42450.

## Modules complete in this genome
* Phosphate acetyltransferase-acetate kinase pathway, acetyl-CoA => acetate (M00579)
